EMBL GEMs Candidimonas bauzanensis CGMCC 1 10190: Transport, Outer Membrane
Organism: Candidimonas bauzanensis CGMCC 1 10190
30 reactions and 8 genes.
The model file names no subsystems; reactions are grouped by the subsystem or pathway that their identifiers have in BiGG, VMH, KEGG or MetaCyc, so a group may be only a fragment of its pathway.

1. 3,4DHBZt2
   3,4-Dihydroxybenzoate [extracellular space] <-> 3,4-Dihydroxybenzoate [periplasm]

2. 3-methylbutanoic acid transport via diffusion (extracellular to periplasm)
   3-Methylbutanoic acid [extracellular space] <-> 3-Methylbutanoic acid [periplasm]
   Genes: WP_073102586.1

3. 4-hydroxybenzaldehyde transport via diffusion (extracellular to periplasm)
   4-Hydroxybenzaldehyde [extracellular space] <-> 4-Hydroxybenzaldehyde [periplasm]
   Genes: WP_073102586.1

4. 4-Hydroxybenzoate transport (extracellular)
   4-Hydroxybenzoate [extracellular space] <-> 4-Hydroxybenzoate [periplasm]
   Genes: WP_073102586.1

5. N-acetylneuraminate transport via diffusion (extracellular to periplasm)
   N-Acetylneuraminate [extracellular space] <-> N-Acetylneuraminate [periplasm]

6. Arsenate transporter (extracellular to periplasm)
   Arsenate [extracellular space] <-> Arsenate [periplasm]
   Genes: WP_073102586.1

7. Benzaldehyde transport via diffusion (Extra-organism to periplasm)
   Benzaldehyde [periplasm] <-> Benzaldehyde [extracellular space]
   Genes: WP_073102586.1

8. Benzoate transport via diffusion (extracellular to periplasm)
   Benzoate [extracellular space] <-> Benzoate [periplasm]
   Genes: WP_073102586.1

9. Catechol transport via diffusion  extracellular to periplasm
   Catechol [extracellular space] <-> Catechol [periplasm]

10. CHOLS LPAREN ex RPAREN
   Choline sulfate [extracellular space] <-> Choline sulfate [periplasm]
   Genes: WP_073101646.1

11. Cromate transport via diffusion (extracellular to periplasm)
   Chromate [extracellular space] <-> Chromate [periplasm]
   Genes: WP_073102586.1

12. Fatty acid (dodecanoate) transport via facilitated irreversible diffusion (extracellular to periplasm)
   Dodecanoate (n-C12:0) [extracellular space] -> Dodecanoate (n-C12:0) [periplasm]
   Genes: WP_073110003.1

13. Fe-enterobactin transport via ton system (extracellular)
   Fe-enterobactin [extracellular space] + H+ [periplasm] -> H+ [cytosol] + Fe-enterobactin [periplasm]

14. Guanine transport via diffusion (extracellular to periplasm)
   Guanine [extracellular space] <-> Guanine [periplasm]
   Genes: WP_073102586.1

15. Hexadecanoate transport via facilitated irreversible diffusion (extracellular to periplasm)
   Hexadecanoate (n-C16:0) [extracellular space] -> Hexadecanoate (n-C16:0) [periplasm]
   Genes: WP_073110003.1

16. Hexadecenoate transport via facilitated irreversible diffusion (extracellular to periplasm)
   Hexadecenoate (n-C16:1) [extracellular space] -> Hexadecenoate (n-C16:1) [periplasm]
   Genes: WP_073110003.1

17. 4-hydroxyphenylacetate transport via diffusion (extracellular to periplasm)
   4-Hydroxyphenylacetate [extracellular space] <-> 4-Hydroxyphenylacetate [periplasm]

18. KDO(2)-lipid IV A transport via vector (periplasm to extracellular)
   KDO(2)-lipid IV(A) [periplasm] -> KDO(2)-lipid IV(A) [extracellular space]

19. L-cysteate transport via ABC system  (extracellular to periplasm)
   L-Cysteate [extracellular space] <-> L-Cysteate [periplasm]
   Genes: WP_073102586.1

20. Octadecanoate transport via facilitated irreversible diffusion (extracellular to periplasm)
   Octadecanoate (n-C18:0) [extracellular space] -> Octadecanoate (n-C18:0) [periplasm]
   Genes: WP_073110003.1

21. Octadecenoate (n-C18:1) transport via facilitated irreversible diffusion (extracellular to periplasm)
   Octadecenoate (n-C18:1) [extracellular space] -> Octadecenoate (n-C18:1) [periplasm]
   Genes: WP_073110003.1

22. Oxalate:Formate antiporter (extracellular to periplasm)
   Oxalate [extracellular space] <-> Oxalate [periplasm]
   Genes: WP_073102586.1

23. Salmochelin S4 Fe III transport via ton system extracellular
   H+ [periplasm] + Salmochelin-S4-Fe-III [extracellular space] -> H+ [cytosol] + Salmochelin-S4-Fe-III [periplasm]

24. Toluene  outer membrane porin transport
   Toluene [extracellular space] <-> Toluene [periplasm]
   Genes: WP_073102586.1

25. Tetradecanoate transport via facilitated irreversible diffusion (extracellular to periplasm)
   Tetradecanoate (n-C14:0) [extracellular space] -> Tetradecanoate (n-C14:0) [periplasm]
   Genes: WP_073110003.1

26. Tetradecenoate transport via facilitated irreversible diffusion (extracellular to periplasm)
   Tetradecenoate (n-C14:1) [extracellular space] -> Tetradecenoate (n-C14:1) [periplasm]
   Genes: WP_073110003.1

27. Novobiocin transport via diffusion (extracellular to periplasm)
   Novobiocin [extracellular space] <-> Novobiocin [periplasm]
   Genes: none (spontaneous)

28. Novobiocin transport via TolC system
   H+ [periplasm] + Novobiocin [periplasm] -> H+ [cytosol] + Novobiocin [extracellular space]
   Genes: (WP_073102101.1 and WP_073103353.1 and WP_073103354.1) or (WP_073102101.1 and WP_073103354.1 and WP_073107007.1) or (WP_073102101.1 and WP_073107007.1 and WP_084136187.1)

29. Rifampin transport via diffusion (extracellular to periplasm)
   Rifampin [extracellular space] <-> Rifampin [periplasm]
   Genes: none (spontaneous)

30. Rifampin transport via TolC system
   H+ [periplasm] + Rifampin [periplasm] -> H+ [cytosol] + Rifampin [extracellular space]
   Genes: (WP_073102101.1 and WP_073103353.1 and WP_073103354.1) or (WP_073102101.1 and WP_073103354.1 and WP_073107007.1) or (WP_073102101.1 and WP_073107007.1 and WP_084136187.1)